A KEGG organism pathway
Organism: Staphylococcus schweitzeri (Prokaryotes > Bacteria > Bacilli > Staphylococcus)
Projected from a reference pathway through KEGG orthologs, so not all of it need apply to this organism.

## Reactions
Anthraniloyl-CoA => 2-Methylquinolin-4-ol. Anthraniloyl-CoA + 2 Malonyl-CoA <=> 2-Methylquinolin-4-ol + 3 CO2 + 3 CoA (R12049, EC 2.3.1.-). Catalysed by acyl carrier protein: acpP (NCTC13712_01177).
O-Phospho-L-serine => N-[(2S)-2-Amino-2-carboxyethyl]-L-glutamate. O-Phospho-L-serine + L-Glutamate <=> N-[(2S)-2-Amino-2-carboxyethyl]-L-glutamate + Orthophosphate (R11705, EC 2.5.1.140). Catalysed by N-(2-amino-2-carboxyethyl)-L-glutamate synthase: cysK_1 (NCTC13712_00069).
N-[(2S)-2-Amino-2-carboxyethyl]-L-glutamate => L-2,3-Diaminopropanoate. N-[(2S)-2-Amino-2-carboxyethyl]-L-glutamate + NAD+ + H2O <=> 2-Oxoglutarate + L-2,3-Diaminopropanoate + NADH + H+ (R11655, EC 1.5.1.51). Catalysed by N-[(2S)-2-amino-2-carboxyethyl]-L-glutamate dehydrogenase: NCTC13712_00070.

## Compounds on the reference map, across all species
ATP; Pyruvate; Acetyl-CoA; L-Glutamate; 2-Oxoglutarate; Oxaloacetate; L-Aspartate; FMN; L-Arginine; L-Serine; Phosphoenolpyruvate; L-Ornithine; L-Tyrosine; Malonyl-CoA; D-Fructose 6-phosphate; Nitrite; D-Glucose 6-phosphate; Anthranilate; Isopentenyl diphosphate; 3-Phospho-D-glycerate; Chorismate; Prephenate; D-Erythrose 4-phosphate; Geranylgeranyl diphosphate; L-Aspartate 4-semialdehyde; trans,trans-Farnesyl diphosphate; O-Acetyl-L-serine; O-Phospho-L-serine; 3-(4-Hydroxyphenyl)pyruvate; Puromycin; Pentalenene; Anthraniloyl-CoA; 3-Phosphonopyruvate; Phosphonoacetaldehyde; L-2,3-Diaminopropanoate; N(omega)-Hydroxyarginine; 2-Hydroxyethylphosphonate; (S)-2-Hydroxypropylphosphonate; Fosfomycin; 3'-Keto-3'-deoxy-ATP; 3'-Keto-3'-deoxy-AMP; 3'-Amino-3'-deoxy-AMP; N6,N6,O-Tridemethylpuromycin-5'-phosphate; N-Acetyl-N6,N6,O-tridemethylpuromycin-5'-phosphate; N-Acetyl-N6,O-didemethylpuromycin-5'-phosphate; N-Acetyl-O-demethylpuromycin-5'-phosphate; N-Acetyl-O-demethylpuromycin; N-Acetylpuromycin; Hydroxyurea; Cycloserine; Fumagillin; Aurachin D; 3-Amino-4-hydroxybenzoate; Kanosamine; Kanosamine 6-phosphate; Terpentetriene; Terpentedienyl diphosphate; Pentalen-13-al; Pentalenolactone F; Pentalenolactone D; 1-Deoxy-11-oxopentalenate; Neopentalenolactone D; 1-Deoxy-11beta-hydroxypentalenate; 1-Deoxypentalenate; Pentalenate; Pentalenolactone; O-Ureido-L-serine; O-Ureido-D-serine; 3-Dehydro-D-glucose 6-phosphate; L-Dihydroanticapsin; L-Anticapsin; Bacilysin; 3-[(4R)-4-Hydroxycyclohexa-1,5-dien-1-yl]-2-oxopropanoate; N3-Fumaroyl-L-2,3-diaminopropanoate; Dapdiamide A; Dapdiamide B; Dapdiamide C; 3-{[(2E)-4-Amino-4-oxobut-2-enoyl]amino}-L-alanine; 3-[(1E,4R)-4-Hydroxycyclohex-2-en-1-ylidene]-2-oxopropanoate; (3E)-3-[(1R,5R,6S)-5-Hydroxy-7-oxabicyclo[4.1.0]heptan-2-ylidene]-2-oxopropanoate; 3-[(1R,2S,5R,6S)-5-Hydroxy-7-oxabicyclo[4.1.0]heptan-2-yl]-2-oxopropanoate; Terpentecin; Aurachin B; 4-Hydroxy-2-methyl-3-oxo-4-[(2E,6E)-farnesyl]-3,4-dihydroquinoline 1-oxide; Aurachin C; N-[(2S)-2-Amino-2-carboxyethyl]-L-glutamate; 8-Amino-8-demethylriboflavin; Roseoflavin; 8-Demethyl-8-(methylamino)riboflavin; 8-Demethyl-8-formylriboflavin 5'-phosphate; 8-Carboxy-8-demethylriboflavin 5'-phosphate; 8-Amino-8-demethylriboflavin 5'-phosphate; 2-Methylquinolin-4-ol; Aurachin B epoxide; Aurachin A; Cytidine 5'-{[hydroxy(2-hydroxyethyl)phosphonoyl]phosphate}; Cytidine 5'-({hydroxy[(S)-2-hydroxypropyl]phosphonoyl}phosphate); (2S)-2-Nitrobutanedioate; Cremeomycin; 3-Amino-2-hydroxy-4-methoxybenzoate; 3-Amino-2,4-dihydroxybenzoate; (+)-exo-beta-Bergamotene; Fumagillol; 5-Dehydrofumagillol; 5-Dehydro-6-demethoxyfumagillol; 5-Dehydro-6-demethoxy-6-hydroxyfumagillol; Prefumagillin; Dodecapentaenoyl-[acyl-carrier protein]

The pathway described above: Biosynthesis of various antibiotics - Staphylococcus schweitzeri
KEGG pathway ssh00998
Class: Metabolism > Biosynthesis of other secondary metabolites

## Drugs
Puromycin (USAN)

## Related pathways
Glycolysis / Gluconeogenesis; Citrate cycle (TCA cycle); Pentose phosphate pathway; Arginine biosynthesis; Alanine, aspartate and glutamate metabolism; Glycine, serine and threonine metabolism; Phenylalanine, tyrosine and tryptophan biosynthesis; Terpenoid backbone biosynthesis
